# Chromatin organisation > post-translational histone modification > histone lysine methylation > COMPASS histone trimethylation complex > auxiliary component S2Lb

Organism: Phyllostachys edulis
Source: MapMan bin assignment (PLAZA 5.0)

Genes assigned to this bin (2):
- PH02Gene24617
- PH02Gene35952

Identifier: 12.3.3.1.4
Parent bin: Chromatin organisation > post-translational histone modification > histone lysine methylation > COMPASS histone trimethylation complex
